Organism: Salegentibacter salegens. Proteins placed by automatic annotation (unreviewed entries).

Sub-pathway: glycine from L-serine
Step 1 of 1: glycine hydroxymethyltransferase (EC 2.1.2.1). Genes: glyA (SAMN05878281_1275, A0A1M7K6R8)
  (6R)-5,10-methylene-5,6,7,8-tetrahydrofolate + glycine + H2O = (6S)-5,6,7,8-tetrahydrofolate + L-serine [RHEA:15481]

Pathway: glycine biosynthesis (amino-acid biosynthesis) in Salegentibacter salegens.
